Arginine and proline metabolism in Nitrospina gracilis 3 211
Subsystem of EMBL GEMs Nitrospina gracilis 3 211, a genome-scale metabolic model of Nitrospina gracilis 3 211. It holds 26 reactions and 23 genes.
The model file names no subsystems; reactions are grouped by the subsystem or pathway that their identifiers have in BiGG, VMH, KEGG or MetaCyc, so a group may be only a fragment of its pathway.

1. Acetylornithine deacetylase, EC 3.5.1.16
   N2-Acetyl-L-ornithine + H2O => Acetate + Ornithine  (cytosol)

2. Ornithine cyclodeaminase, EC 4.3.1.12
   Ornithine => Ammonium + L-Proline  (cytosol)
   Genes: WP_005008478.1

3. Proline dehydrogenase, EC 1.5.99.8
   FAD + L-Proline => 1-Pyrroline-5-carboxylate + FADH2 + H+  (cytosol)
   Genes: WP_005010024.1

4. Pyrroline-5-carboxylate reductase, EC 1.5.1.2
   1-Pyrroline-5-carboxylate + 2 H+ + NADPH => NADP+ + L-Proline  (cytosol)
   Genes: WP_005005672.1

5. Pyrroline-5-carboxylate reductase(nadh), EC 1.5.99.8
   1-Pyrroline-5-carboxylate + 2 H+ + NADH => NAD+ + L-Proline  (cytosol)
   Genes: WP_005005672.1

6. Ornithine transaminase, EC 2.6.1.13
   2-Oxoglutarate + Ornithine => L-Glutamate + L-Glutamate 5-semialdehyde  (cytosol)
   Genes: WP_005010870.1

7. L-glutamate 5-semialdehyde dehydratase (spontaneous)
   L-Glutamate 5-semialdehyde => 1-Pyrroline-5-carboxylate + H+ + H2O  (cytosol)
   Genes: none (spontaneous)

8. N-acetylglutamate synthase, EC 2.3.1.1
   Acetyl-CoA + L-Glutamate => N-Acetyl-L-glutamate + CoA + H+  (cytosol)
   Genes: WP_005006761.1 or WP_005006812.1

9. Acetylglutamate kinase, EC 2.7.2.8
   N-Acetyl-L-glutamate + ATP => N-Acetyl-L-glutamyl 5-phosphate + ADP  (cytosol)
   Genes: WP_042252269.1

10. N-acetyl-g-glutamyl-phosphate reductase, EC 1.2.1.38
   N-Acetyl-L-glutamate 5-semialdehyde + NADP+ + Phosphate <=> N-Acetyl-L-glutamyl 5-phosphate + H+ + NADPH  (cytosol)
   Genes: WP_005006762.1

11. Acetylornithine transaminase, EC 2.6.1.11
   N2-Acetyl-L-ornithine + 2-Oxoglutarate <=> N-Acetyl-L-glutamate 5-semialdehyde + L-Glutamate  (cytosol)
   Genes: WP_005011772.1

12. Glutamate 5-kinase, EC 2.7.2.11
   ATP + L-Glutamate => ADP + L-Glutamate 5-phosphate  (cytosol)
   Genes: WP_005005595.1

13. Glutamate-5-semialdehyde dehydrogenase, EC 1.2.1.41
   L-Glutamate 5-phosphate + H+ + NADPH => L-Glutamate 5-semialdehyde + NADP+ + Phosphate  (cytosol)
   Genes: WP_005010717.1

14. Glutamate 5 semialdehyde dehydrogenase, EC 1.2.1.41
   L-Glutamate 5-phosphate + H+ + NADH => L-Glutamate 5-semialdehyde + NAD+ + Phosphate  (cytosol)
   Genes: WP_005010717.1

15. 2-keto-4-methylthiobutyrate transamination, EC 2.6.1.5, 2.6.1.57
   L-Glutamate + 2-keto-4-methylthiobutyrate => 2-Oxoglutarate + L-Methionine  (cytosol)
   Genes: WP_005011146.1

16. Adenosylmethionine decarboxylase, EC 4.1.1.50
   S-Adenosyl-L-methionine + H+ => S-Adenosylmethioninamine + CO2  (cytosol)

17. Spermidine synthase, EC 2.5.1.16
   S-Adenosylmethioninamine + Putrescine => 5-Methylthioadenosine + H+ + Spermidine  (cytosol)
   Genes: WP_005009017.1 or WP_005010895.1

18. Methylthioadenosine nucleosidase, EC 3.2.2.9
   5-Methylthioadenosine + H2O => 5-Methylthio-D-ribose + Adenine  (cytosol)
   Genes: WP_084604066.1

19. 5  methylthioadenosine phosphorylase, EC 2.4.2.28
   5-Methylthioadenosine + Phosphate => Adenine + 5-Methylthio-5-deoxy-D-ribose 1-phosphate  (cytosol)
   Genes: WP_005007545.1 or WP_005010668.1

20. 5-methylthioribose-1-phosphate isomerase, EC 5.3.1.23
   5-Methylthio-5-deoxy-D-ribose 1-phosphate <=> 5-Methylthio-5-deoxy-D-ribulose 1-phosphate  (cytosol)
   Genes: WP_005005620.1

21. 5-Methylthio-5-deoxy-D-ribulose 1-phosphate dehydratase, EC 4.2.1.109
   5-Methylthio-5-deoxy-D-ribulose 1-phosphate => H2O + 2,3-diketo-5-methylthio-1-phosphopentane  (cytosol)

22. 2,3-diketo-5-methylthio-1-phosphopentane degradation reaction
   H2O + O2 + 2,3-diketo-5-methylthio-1-phosphopentane => Formate + 2 H+ + Phosphate + 2-keto-4-methylthiobutyrate  (cytosol)

23. Argininosuccinate synthase, EC 6.3.4.5
   L-Aspartate + ATP + L-Citrulline => AMP + N(omega)-(L-Arginino)succinate + H+ + Diphosphate  (cytosol)
   Genes: WP_005010975.1

24. Argininosuccinate lyase, EC 4.3.2.1
   N(omega)-(L-Arginino)succinate <=> L-Arginine + Fumarate  (cytosol)
   Genes: WP_005006821.1

25. Arginine decarboxylase, EC 4.1.1.19
   L-Arginine + H+ => Agmatine + CO2  (cytosol)
   Genes: WP_005009369.1

26. Carbamoyl-phosphate synthase (glutamine-hydrolysing), EC 6.3.5.5
   2 ATP + L-Glutamine + H2O + Bicarbonate => 2 ADP + Carbamoyl phosphate + L-Glutamate + 2 H+ + Phosphate  (cytosol)
   Genes: WP_005010422.1 and WP_005010427.1